Organism: Brockia lithotrophica. Proteins placed by automatic annotation (unreviewed entries).

Sub-pathway: dUMP from dCTP (dUTP route)
Step 1 of 2: dCTP deaminase (EC 3.5.4.13). Genes: dcd (C7438_1607, A0A660KUP7)
  dCTP + H2O + H(+) = dUTP + NH4(+) [RHEA:22680]
Step 2 of 2: dUTP diphosphatase (EC 3.6.1.23). Genes: dut (C7438_1420, A0A660KZY1)
  dUTP + H2O = dUMP + diphosphate + H(+) [RHEA:10248]

Pathway: dUMP biosynthesis (pyrimidine metabolism) in Brockia lithotrophica.
